Cytosolic glycolysis

Organism: Zea mays
Source: Plant Reactome R-ZMA-1119570; GO: glycolytic process (GO:0006096)

Inferred computationally, by protein orthology, from the curated rice pathway; names of forms and residue numbers follow that pathway's proteins.

Part of: Carbohydrate metabolism

Steps, following the curated links (steps without a link are placed after those that make their inputs):

Reaction 1: Fructose 1,6-bisphosphate <=> dihydroxyacetone phosphate + glyceraldehyde 3-phosphate [cytosol]
Equation: F1,6PP → DHAP + GA3P
Compartment: cytosol
Enzyme or catalyst: fructose-bisphosphate aldolase, fructose-bisphosphate aldolase activity (EC 4.1.2.13)
Where:
  F1,6PP = beta-D-fructofuranose 1,6-bisphosphate(4-)
  DHAP = glycerone phosphate(2-)
  GA3P = D-glyceraldehyde 3-phosphate(2-)
  fructose-bisphosphate aldolase = any of Homologues of fructose-bisphospate aldolase (LOC_OS01G67860.1)
  Homologues of fructose-bisphospate aldolase (LOC_OS01G67860.1) = any of LOC100272913, LOC542261
Leads to: step 2
Leads on, in another pathway, to: Fructose-bisphosphatase (in Calvin cycle); D-glyceraldehyde 3-phosphate <=> dihydroxyacetone phosphate (in Calvin cycle)

Reaction 2: D-glyceraldehyde 3-phosphate + NAD+ + orthophosphate <=> 1,3-bisphospho-D-glycerate + NADH + H+ [cytosol]
Equation: GA3P + NAD+ + Pi → 1,3BPG + NADH + H+
Compartment: cytosol
Enzyme or catalyst: Homologues of glyceraldehyde-3-phosphate dehydrogenase (LOC_OS08G03290.1), glyceraldehyde-3-phosphate dehydrogenase (NAD+) (phosphorylating) activity (EC 1.2.1.12)
Where:
  1,3BPG = 3-phosphonato-D-glyceroyl phosphate(4-)
  Homologues of glyceraldehyde-3-phosphate dehydrogenase (LOC_OS08G03290.1) = any of GAPC1, GAPC2
Leads to: step 3
Leads on, in another pathway, to: 1,3-bisphospho-D-glycerate + ADP <=> 3-phosphoglycerate + ATP (in Calvin cycle); Fructose 1,6-bisphosphate <=> dihydroxyacetone phosphate + glyceraldehyde 3-phosphate (in Calvin cycle)

Reaction 3: 1,3-bisphospho-D-glycerate + ADP <=> 3-phosphoglycerate + ATP [cytosol]
Equation: 1,3BPG + ADP → 3PG + ATP
Compartment: cytosol
Enzyme or catalyst: phosphoglycerate kinase, phosphoglycerate kinase activity (EC 2.7.2.3)
Where:
  3PG = 3-phosphonato-D-glycerate(3-)
  phosphoglycerate kinase = any of LOC100274579
Leads on, in another pathway, to: Glyceraldehyde-3-phosphate dehydrogenase (NAD(P)) (phosphorylating) (in Calvin cycle)

Reaction 4: alpha-D-glucose 6-phosphate <=> fructose-6-phosphate [cytosol]
Equation: G6P → Fru(6)P
Compartment: cytosol
Enzyme or catalyst: glucose 6-phosphate isomerases, glucose-6-phosphate isomerase activity (EC 5.3.1.9)
Where:
  G6P = alpha-D-glucose 6-phosphate(2-)
  Fru(6)P = beta-D-fructofuranose 6-phosphate(2-)
  glucose 6-phosphate isomerases = any of PHI1, Homologues of glucose-6-phosphate isomerase
  Homologues of glucose-6-phosphate isomerase = any of LOC100281592, LOC100382805
Follows, from another pathway: Phosphoglucomutase (in Starch biosynthesis)

Members (8): GAPC1, GAPC2, LOC100272913, LOC100274579, LOC100281592, LOC100382805, LOC542261, PHI1